Glycine biosynthesis in Neisseria shayeganii 871

Class: Amino-acid biosynthesis. Proteins placed by automatic annotation (unreviewed entries).

Sub-pathway: glycine from L-serine
Step 1 of 1: glycine hydroxymethyltransferase (EC 2.1.2.1). Genes: glyA (HMPREF9371_0353, G4CFG4)
  (6R)-5,10-methylene-5,6,7,8-tetrahydrofolate + glycine + H2O = (6S)-5,6,7,8-tetrahydrofolate + L-serine [RHEA:15481]
